Organism: Ricinus communis
Source: PlantRegMap
Method: promoter scan with the factor's binding motif, no further support

Genes with the motif in their promoter (296):
27384.t000003 27390.t000001 27409.t000001 27426.t000001 27426.t000004 27446.t000015 27490.t000001 27490.t000003 27540.t000001 27556.t000001 27588.t000003 27630.t000001 27675.t000003 27762.t000001 27789.t000003 27798.t000019 27839.t000002 27961.t000003 27964.t000013 28011.t000005 28076.t000011 28201.t000001 28279.t000003 28506.t000003 28507.t000001
28543.t000007 28582.t000007 28633.t000002 28659.t000003 28823.t000001 28920.t000003 28946.t000001 28946.t000002 28959.t000003 28998.t000002 29100.t000006 29100.t000008 29119.t000002 29133.t000001 29138.t000003 29236.t000002 29579.t000002 29579.t000010 29589.t000074 29607.t000012 29623.t000005 29629.t000023 29631.t000014 29632.t000005 29634.t000049
29646.t000025 29654.t000013 29657.t000016 29669.t000015 29673.t000025 29677.t000008 29680.t000052 29683.t000008 29693.t000031 29693.t000092 29703.t000073 29706.t000010 29706.t000057 29724.t000049 29726.t000169 29738.t000032 29751.t000076 29756.t000006 29766.t000001 29767.t000001 29771.t000001 29776.t000019 29797.t000003 29797.t000010 29804.t000073
29813.t000025 29813.t000074 29813.t000075 29814.t000038 29820.t000007 29822.t000014 29822.t000148 29823.t000014 29827.t000022 29827.t000056 29827.t000068 29827.t000100 29830.t000059 29841.t000180 29844.t000194 29844.t000202 29848.t000084 29851.t000059 29851.t000092 29851.t000093 29852.t000029 29862.t000004 29863.t000011 29872.t000019 29908.t000158
29908.t000183 29908.t000225 29912.t000037 29912.t000040 29912.t000168 29912.t000220 29912.t000290 29929.t000243 29939.t000026 29950.t000004 29957.t000014 29986.t000011 29992.t000028 30005.t000018 30005.t000049 30010.t000023 30039.t000006 30054.t000014 30055.t000102 30060.t000007 30068.t000039 30068.t000056 30072.t000041 30072.t000042 30073.t000026
30076.t000014 30076.t000050 30076.t000112 30078.t000018 30078.t000027 30078.t000135 30089.t000028 30099.t000112 30128.t000195 30128.t000288 30128.t000330 30128.t000498 30131.t000004 30136.t000007 30138.t000087 30146.t000047 30146.t000150 30147.t000132 30147.t000198 30147.t000602 30147.t000742 30148.t000090 30155.t000025 30155.t000038 30169.t000082
30169.t000192 30169.t000230 30170.t000072 30170.t000139 30170.t000191 30170.t000216 30170.t000219 30170.t000580 30170.t000692 30170.t000730 30170.t000766 30174.t000102 30174.t000521 30185.t000029 30186.t000022 30189.t000043 30190.t000024 30190.t000217 30190.t000248 30190.t000304 30190.t000514 30190.t000547 30190.t000553 30190.t000554 30193.t000006
30193.t000010 30221.t000021 30226.t000009 30226.t000035 30493.t000001 30506.t000001 30561.t000001 30628.t000001 30634.t000001 30634.t000003 30662.t000001 30724.t000002 30801.t000001 30821.t000001 30903.t000002 30912.t000002 30935.t000002 31127.t000002 31443.t000001 31487.t000001 31618.t000003 31630.t000001 31725.t000001 31924.t000001 31968.t000001
31969.t000002 31969.t000003 32013.t000001 32343.t000001 32353.t000003 32388.t000002 32480.t000002 32697.t000001 32866.t000002 32984.t000001 33128.t000001 33152.t000001 33353.t000001 33365.t000001 33369.t000002 33376.t000001 33405.t000001 33451.t000003 33507.t000001 33510.t000001 33537.t000002 33560.t000001 33591.t000001 33704.t000002 33794.t000002
33821.t000002 33875.t000003 34537.t000001 34637.t000002 34677.t000001 34677.t000002 34677.t000003 34801.t000001 34811.t000003 34902.t000001 35088.t000001 35088.t000002 35196.t000002 35328.t000002 35395.t000001 35411.t000001 35431.t000001 35431.t000002 35464.t000001 35700.t000001 35717.t000001 35819.t000003 35932.t000002 36003.t000001 36028.t000001
36138.t000001 36406.t000001 36412.t000001 36427.t000001 37478.t000001 37576.t000001 38208.t000001 38299.t000001 39860.t000002 39921.t000001 41674.t000001 42364.t000001 42494.t000002 44673.t000001 45011.t000001 45030.t000001 45147.t000001 46083.t000001 47378.t000001 48030.t000001 48380.t000001 48625.t000001 49854.t000001 49854.t000003 50477.t000001
50514.t000001 50884.t000001 51143.t000002 51329.t000002 51563.t000001 51566.t000001 51566.t000002 51811.t000002 52783.t000002 53869.t000002 54165.t000002 55040.t000001 55040.t000002 55978.t000002 56611.t000001 56611.t000002 56629.t000001 57127.t000001 58842.t000001 60170.t000001 60351.t000001

Regulon: 29216.t000001 targets
